Glycerol degradation via glycerol kinase pathway in Grosmannia clavigera kw1407

Class: Polyol metabolism. Proteins placed by automatic annotation (unreviewed entries).

Other members. Genes: CMQ_2877 (F0XH87), CMQ_3182 (F0XHM8)
